Organism: Fibrobacter succinogenes sub succinogenes S85, genome GCF_000024665.1 (Other_Bacteria); 2 of 6 orthologous groups of one pathway present.

- PckG, Phosphoenolpyruvate carboxykinase, GTP-dependent (COG1274; EC 4.1.1.32): FISUC_RS14825 (WP_014545054.1, 620 aa)
- SuhB, Archaeal fructose-1,6-bisphosphatase (COG0483; EC 3.1.3.11): FISUC_RS11465 (WP_014546920.1, 281 aa), FISUC_RS14085 (WP_014544918.1, 262 aa)
Not found in this genome: PpsA (COG0574), PckA (COG1866), Fbp (COG0158), FbpC (COG3855)

Pathway or system: Gluconeogenesis.
